Organism: Capsella rubella
Source: PlantRegMap (part 2 of 3)
Method: promoter scan with the factor's binding motif, no further support

Genes with the motif in their promoter, continued:
Carubv10015821m.g, Carubv10009531m.g, Carubv10025980m.g, Carubv10002064m.g, Carubv10005647m.g, Carubv10009404m.g, Carubv10019703m.g, Carubv10026033m.g, Carubv10025444m.g, Carubv10018960m.g, Carubv10010657m.g, Carubv10010495m.g, Carubv10005819m.g, Carubv10014211m.g, Carubv10024012m.g, Carubv10007423m.g, Carubv10001372m.g, Carubv10023015m.g, Carubv10014587m.g, Carubv10002502m.g, Carubv10007347m.g, Carubv10014031m.g, Carubv10003233m.g, Carubv10028661m.g, Carubv10007533m.g,
Carubv10016044m.g, Carubv10002794m.g, Carubv10027503m.g, Carubv10006325m.g, Carubv10010574m.g, Carubv10012728m.g, Carubv10021182m.g, Carubv10001539m.g, Carubv10016947m.g, Carubv10024817m.g, Carubv10013472m.g, Carubv10001462m.g, Carubv10011199m.g, Carubv10003509m.g, Carubv10018474m.g, Carubv10008604m.g, Carubv10015574m.g, Carubv10018037m.g, Carubv10009491m.g, Carubv10022466m.g, Carubv10007816m.g, Carubv10026752m.g, Carubv10009610m.g, Carubv10010399m.g, Carubv10011512m.g,
Carubv10027736m.g, Carubv10001412m.g, Carubv10018296m.g, Carubv10001218m.g, Carubv10026986m.g, Carubv10025078m.g, Carubv10005551m.g, Carubv10022670m.g, Carubv10026678m.g, Carubv10016451m.g, Carubv10007009m.g, Carubv10021356m.g, Carubv10021137m.g, Carubv10025517m.g, Carubv10020457m.g, Carubv10005658m.g, Carubv10000560m.g, Carubv10013192m.g, Carubv10024634m.g, Carubv10000485m.g, Carubv10024766m.g, Carubv10026562m.g, Carubv10004103m.g, Carubv10012144m.g, Carubv10017287m.g,
Carubv10007307m.g, Carubv10028399m.g, Carubv10017341m.g, Carubv10000736m.g, Carubv10011808m.g, Carubv10026060m.g, Carubv10001770m.g, Carubv10009474m.g, Carubv10000200m.g, Carubv10015583m.g, Carubv10006256m.g, Carubv10012918m.g, Carubv10014581m.g, Carubv10007464m.g, Carubv10025827m.g, Carubv10004497m.g, Carubv10006330m.g, Carubv10008506m.g, Carubv10023497m.g, Carubv10006665m.g, Carubv10028543m.g, Carubv10026914m.g, Carubv10014733m.g, Carubv10027056m.g, Carubv10007014m.g,
Carubv10000438m.g, Carubv10020664m.g, Carubv10010491m.g, Carubv10004462m.g, Carubv10014281m.g, Carubv10003448m.g, Carubv10002601m.g, Carubv10009088m.g, Carubv10000056m.g, Carubv10003181m.g, Carubv10001582m.g, Carubv10010636m.g, Carubv10022488m.g, Carubv10015122m.g, Carubv10007081m.g, Carubv10009040m.g, Carubv10026416m.g, Carubv10022603m.g, Carubv10027588m.g, Carubv10025760m.g, Carubv10026599m.g, Carubv10007524m.g, Carubv10006454m.g, Carubv10015959m.g, Carubv10027606m.g,
Carubv10007228m.g, Carubv10009224m.g, Carubv10015027m.g, Carubv10000932m.g, Carubv10005172m.g, Carubv10018148m.g, Carubv10007659m.g, Carubv10014938m.g, Carubv10009728m.g, Carubv10016243m.g, Carubv10025383m.g, Carubv10015411m.g, Carubv10010943m.g, Carubv10021744m.g, Carubv10011245m.g, Carubv10001032m.g, Carubv10021147m.g, Carubv10025120m.g, Carubv10012522m.g, Carubv10025711m.g, Carubv10013021m.g, Carubv10023434m.g, Carubv10004940m.g, Carubv10015386m.g, Carubv10012727m.g,
Carubv10016854m.g, Carubv10013059m.g, Carubv10000066m.g, Carubv10019748m.g, Carubv10015257m.g, Carubv10022062m.g, Carubv10022175m.g, Carubv10002905m.g, Carubv10000732m.g, Carubv10026930m.g, Carubv10018554m.g, Carubv10016362m.g, Carubv10011157m.g, Carubv10020629m.g, Carubv10004573m.g, Carubv10025644m.g, Carubv10017352m.g, Carubv10028226m.g, Carubv10021940m.g, Carubv10010342m.g, Carubv10027095m.g, Carubv10017828m.g, Carubv10019762m.g, Carubv10018888m.g, Carubv10019231m.g,
Carubv10027219m.g, Carubv10002818m.g, Carubv10000391m.g, Carubv10015681m.g, Carubv10000690m.g, Carubv10028564m.g, Carubv10026148m.g, Carubv10018173m.g, Carubv10023262m.g, Carubv10000990m.g, Carubv10012937m.g, Carubv10014412m.g, Carubv10009138m.g, Carubv10001840m.g, Carubv10009143m.g, Carubv10008056m.g, Carubv10013575m.g, Carubv10004246m.g, Carubv10001523m.g, Carubv10004835m.g, Carubv10011723m.g, Carubv10019869m.g, Carubv10006963m.g, Carubv10028580m.g, Carubv10000530m.g,
Carubv10010649m.g, Carubv10027915m.g, Carubv10001809m.g, Carubv10012814m.g, Carubv10009750m.g, Carubv10009471m.g, Carubv10020770m.g, Carubv10025432m.g, Carubv10020845m.g, Carubv10005049m.g, Carubv10002192m.g, Carubv10016012m.g, Carubv10026813m.g, Carubv10014065m.g, Carubv10025441m.g, Carubv10005178m.g, Carubv10010654m.g, Carubv10008504m.g, Carubv10026518m.g, Carubv10026609m.g, Carubv10012293m.g, Carubv10016601m.g, Carubv10026295m.g, Carubv10023134m.g, Carubv10008732m.g,
Carubv10005599m.g, Carubv10005116m.g, Carubv10028570m.g, Carubv10014305m.g, Carubv10024738m.g, Carubv10016275m.g, Carubv10002555m.g, Carubv10006847m.g, Carubv10000489m.g, Carubv10023691m.g, Carubv10005611m.g, Carubv10021468m.g, Carubv10021919m.g, Carubv10004163m.g, Carubv10000886m.g, Carubv10000046m.g, Carubv10021804m.g, Carubv10011049m.g, Carubv10012585m.g, Carubv10018063m.g, Carubv10025981m.g, Carubv10009662m.g, Carubv10006507m.g, Carubv10014851m.g, Carubv10004244m.g,
Carubv10015397m.g, Carubv10008529m.g, Carubv10004886m.g, Carubv10018798m.g, Carubv10014076m.g, Carubv10028063m.g, Carubv10003412m.g, Carubv10012663m.g, Carubv10022064m.g, Carubv10014534m.g, Carubv10006527m.g, Carubv10025090m.g, Carubv10014912m.g, Carubv10005796m.g, Carubv10027695m.g, Carubv10000928m.g, Carubv10022287m.g, Carubv10007935m.g, Carubv10007511m.g, Carubv10012386m.g, Carubv10008943m.g, Carubv10025188m.g, Carubv10001310m.g, Carubv10027811m.g, Carubv10028382m.g,
Carubv10017299m.g, Carubv10021996m.g, Carubv10018022m.g, Carubv10018427m.g, Carubv10011953m.g, Carubv10017928m.g, Carubv10008270m.g, Carubv10013511m.g, Carubv10008775m.g, Carubv10020465m.g, Carubv10017961m.g, Carubv10017842m.g, Carubv10000034m.g, Carubv10027377m.g, Carubv10000611m.g, Carubv10025424m.g, Carubv10021318m.g, Carubv10018287m.g, Carubv10005223m.g, Carubv10007287m.g, Carubv10022706m.g, Carubv10008433m.g, Carubv10006826m.g, Carubv10012501m.g, Carubv10013147m.g,
Carubv10027019m.g, Carubv10019315m.g, Carubv10004479m.g, Carubv10017425m.g, Carubv10004692m.g, Carubv10011987m.g, Carubv10011365m.g, Carubv10028049m.g, Carubv10005121m.g, Carubv10015674m.g, Carubv10019683m.g, Carubv10026138m.g, Carubv10015215m.g, Carubv10026679m.g, Carubv10027785m.g, Carubv10017656m.g, Carubv10012446m.g, Carubv10011207m.g, Carubv10022459m.g, Carubv10028468m.g, Carubv10002851m.g, Carubv10020752m.g, Carubv10005363m.g, Carubv10028318m.g, Carubv10016110m.g,
Carubv10008146m.g, Carubv10003621m.g, Carubv10005745m.g, Carubv10007079m.g, Carubv10026210m.g, Carubv10025843m.g, Carubv10004211m.g, Carubv10010336m.g, Carubv10000505m.g, Carubv10006948m.g, Carubv10006953m.g, Carubv10025861m.g, Carubv10013252m.g, Carubv10008191m.g, Carubv10013450m.g, Carubv10008437m.g, Carubv10019926m.g, Carubv10000397m.g, Carubv10007595m.g, Carubv10021561m.g, Carubv10013670m.g, Carubv10019670m.g, Carubv10003807m.g, Carubv10015513m.g, Carubv10005828m.g,
Carubv10013048m.g, Carubv10019418m.g, Carubv10001767m.g, Carubv10012630m.g, Carubv10001811m.g, Carubv10008606m.g, Carubv10006559m.g, Carubv10021810m.g, Carubv10028636m.g, Carubv10011787m.g, Carubv10022454m.g, Carubv10022901m.g, Carubv10020262m.g, Carubv10011409m.g, Carubv10021374m.g, Carubv10026504m.g, Carubv10010187m.g, Carubv10020121m.g, Carubv10017053m.g, Carubv10026328m.g, Carubv10023914m.g, Carubv10008182m.g, Carubv10008092m.g, Carubv10023594m.g, Carubv10020541m.g,
Carubv10009356m.g, Carubv10012573m.g, Carubv10024751m.g, Carubv10014449m.g, Carubv10018971m.g, Carubv10026671m.g, Carubv10002793m.g, Carubv10013086m.g, Carubv10013210m.g, Carubv10004792m.g, Carubv10025785m.g, Carubv10015743m.g, Carubv10023633m.g, Carubv10002144m.g, Carubv10022569m.g, Carubv10009915m.g, Carubv10028423m.g, Carubv10002345m.g, Carubv10013101m.g, Carubv10021805m.g, Carubv10021166m.g, Carubv10001936m.g, Carubv10012116m.g, Carubv10015476m.g, Carubv10025800m.g,
Carubv10000155m.g, Carubv10001588m.g, Carubv10018793m.g, Carubv10025821m.g, Carubv10017618m.g, Carubv10014560m.g, Carubv10023228m.g, Carubv10012034m.g, Carubv10024248m.g, Carubv10012347m.g, Carubv10008252m.g, Carubv10012319m.g, Carubv10013269m.g, Carubv10008816m.g, Carubv10021532m.g, Carubv10006257m.g, Carubv10014663m.g, Carubv10005036m.g, Carubv10018292m.g, Carubv10013762m.g, Carubv10028180m.g, Carubv10000699m.g, Carubv10013766m.g, Carubv10017392m.g, Carubv10011975m.g,
Carubv10020053m.g, Carubv10000640m.g, Carubv10023034m.g, Carubv10026636m.g, Carubv10019065m.g, Carubv10002227m.g, Carubv10014495m.g, Carubv10018157m.g, Carubv10005732m.g, Carubv10017622m.g, Carubv10026017m.g, Carubv10024581m.g, Carubv10003317m.g, Carubv10000735m.g, Carubv10007699m.g, Carubv10007447m.g, Carubv10018854m.g, Carubv10008521m.g, Carubv10015686m.g, Carubv10000139m.g, Carubv10015740m.g, Carubv10017149m.g, Carubv10025912m.g, Carubv10011687m.g, Carubv10025410m.g,
Carubv10016505m.g, Carubv10019529m.g, Carubv10008304m.g, Carubv10013813m.g, Carubv10005198m.g, Carubv10027982m.g, Carubv10015918m.g, Carubv10002216m.g, Carubv10021826m.g, Carubv10009109m.g, Carubv10013287m.g, Carubv10005719m.g, Carubv10003247m.g, Carubv10012237m.g, Carubv10014691m.g, Carubv10028664m.g, Carubv10009701m.g, Carubv10026394m.g, Carubv10026234m.g, Carubv10027780m.g, Carubv10021994m.g, Carubv10010695m.g, Carubv10009964m.g, Carubv10022795m.g, Carubv10020084m.g,
Carubv10000028m.g, Carubv10009052m.g, Carubv10014884m.g, Carubv10019265m.g, Carubv10022419m.g, Carubv10010090m.g, Carubv10009079m.g, Carubv10027668m.g, Carubv10000389m.g, Carubv10021093m.g, Carubv10014659m.g, Carubv10012251m.g, Carubv10012521m.g, Carubv10003707m.g, Carubv10028678m.g, Carubv10023618m.g, Carubv10001758m.g, Carubv10007341m.g, Carubv10003427m.g, Carubv10004794m.g, Carubv10015295m.g, Carubv10006795m.g, Carubv10002530m.g, Carubv10008082m.g, Carubv10000486m.g,
Carubv10003091m.g, Carubv10011641m.g, Carubv10018659m.g, Carubv10008275m.g, Carubv10006960m.g, Carubv10010284m.g, Carubv10015875m.g, Carubv10022565m.g, Carubv10012176m.g, Carubv10017146m.g, Carubv10001614m.g, Carubv10020967m.g, Carubv10002015m.g, Carubv10004566m.g, Carubv10017280m.g, Carubv10017680m.g, Carubv10026474m.g, Carubv10007703m.g, Carubv10018306m.g, Carubv10021486m.g, Carubv10017307m.g, Carubv10025227m.g, Carubv10002437m.g, Carubv10008638m.g, Carubv10028273m.g,
Carubv10000025m.g, Carubv10025140m.g, Carubv10012201m.g, Carubv10004974m.g, Carubv10017349m.g, Carubv10002785m.g, Carubv10006426m.g, Carubv10015275m.g, Carubv10020743m.g, Carubv10018272m.g, Carubv10001101m.g, Carubv10015012m.g, Carubv10001272m.g, Carubv10018084m.g, Carubv10008825m.g, Carubv10028482m.g, Carubv10008733m.g, Carubv10021652m.g, Carubv10020468m.g, Carubv10008331m.g, Carubv10000955m.g, Carubv10009034m.g, Carubv10027791m.g, Carubv10025186m.g, Carubv10004137m.g,
Carubv10004705m.g, Carubv10026545m.g, Carubv10010688m.g, Carubv10026475m.g, Carubv10003578m.g, Carubv10009845m.g, Carubv10006666m.g, Carubv10009554m.g, Carubv10010772m.g, Carubv10020650m.g, Carubv10002114m.g, Carubv10010466m.g, Carubv10007399m.g, Carubv10016623m.g, Carubv10022405m.g, Carubv10000959m.g, Carubv10027960m.g, Carubv10007318m.g, Carubv10008376m.g, Carubv10022620m.g, Carubv10022812m.g, Carubv10009571m.g, Carubv10015159m.g, Carubv10011039m.g, Carubv10028489m.g,
Carubv10012390m.g, Carubv10012405m.g, Carubv10026455m.g, Carubv10008621m.g, Carubv10024224m.g, Carubv10004578m.g, Carubv10023175m.g, Carubv10008797m.g, Carubv10006613m.g, Carubv10006519m.g, Carubv10012020m.g, Carubv10012285m.g, Carubv10002243m.g, Carubv10026778m.g, Carubv10017546m.g, Carubv10010791m.g, Carubv10026861m.g, Carubv10021963m.g, Carubv10013181m.g, Carubv10024362m.g, Carubv10009259m.g, Carubv10015515m.g, Carubv10014698m.g, Carubv10011338m.g, Carubv10012004m.g,
Carubv10020937m.g, Carubv10027091m.g, Carubv10009912m.g, Carubv10005958m.g, Carubv10016315m.g, Carubv10016720m.g, Carubv10024759m.g, Carubv10012693m.g, Carubv10020906m.g, Carubv10010899m.g, Carubv10028206m.g, Carubv10019648m.g, Carubv10010504m.g, Carubv10014349m.g, Carubv10004845m.g, Carubv10026116m.g, Carubv10012917m.g, Carubv10001144m.g, Carubv10008925m.g, Carubv10021345m.g, Carubv10010891m.g, Carubv10012920m.g, Carubv10022027m.g, Carubv10024785m.g, Carubv10026972m.g,
Carubv10002532m.g, Carubv10014415m.g, Carubv10027988m.g, Carubv10023095m.g, Carubv10024158m.g, Carubv10001719m.g, Carubv10008946m.g, Carubv10005842m.g, Carubv10010337m.g, Carubv10023442m.g, Carubv10025511m.g, Carubv10004035m.g, Carubv10005405m.g, Carubv10022453m.g, Carubv10001421m.g, Carubv10011108m.g, Carubv10015675m.g, Carubv10021297m.g, Carubv10026147m.g, Carubv10012011m.g, Carubv10026469m.g, Carubv10005164m.g, Carubv10023543m.g, Carubv10028188m.g, Carubv10015471m.g,
Carubv10003623m.g, Carubv10015074m.g, Carubv10016004m.g, Carubv10024812m.g, Carubv10006798m.g, Carubv10001258m.g, Carubv10015160m.g, Carubv10027907m.g, Carubv10022348m.g, Carubv10012529m.g, Carubv10010898m.g, Carubv10021623m.g, Carubv10014229m.g, Carubv10015477m.g, Carubv10012694m.g, Carubv10006234m.g, Carubv10013624m.g, Carubv10006955m.g, Carubv10025568m.g, Carubv10008073m.g, Carubv10023550m.g, Carubv10007923m.g, Carubv10014107m.g, Carubv10005559m.g, Carubv10013545m.g,
Carubv10017598m.g, Carubv10011587m.g, Carubv10002994m.g, Carubv10004557m.g, Carubv10024200m.g, Carubv10010903m.g, Carubv10005497m.g, Carubv10013193m.g, Carubv10007545m.g, Carubv10026719m.g, Carubv10023251m.g, Carubv10022297m.g, Carubv10016567m.g, Carubv10000510m.g, Carubv10000685m.g, Carubv10012954m.g, Carubv10000590m.g, Carubv10006445m.g, Carubv10006011m.g, Carubv10001560m.g, Carubv10014383m.g, Carubv10019751m.g, Carubv10014165m.g, Carubv10017375m.g, Carubv10016040m.g,
Carubv10010547m.g, Carubv10010478m.g, Carubv10009684m.g, Carubv10019523m.g, Carubv10023008m.g, Carubv10018813m.g, Carubv10000921m.g, Carubv10011783m.g, Carubv10007614m.g, Carubv10019462m.g, Carubv10020055m.g, Carubv10016122m.g, Carubv10006518m.g, Carubv10005478m.g, Carubv10008665m.g, Carubv10027977m.g, Carubv10000415m.g, Carubv10012167m.g, Carubv10000421m.g, Carubv10005257m.g, Carubv10021290m.g, Carubv10008422m.g, Carubv10006380m.g, Carubv10009764m.g, Carubv10008206m.g,
Carubv10002900m.g, Carubv10007382m.g, Carubv10019719m.g, Carubv10009383m.g, Carubv10019325m.g, Carubv10024829m.g, Carubv10022662m.g, Carubv10021660m.g, Carubv10027999m.g, Carubv10017048m.g, Carubv10006300m.g, Carubv10007330m.g, Carubv10000864m.g, Carubv10014555m.g, Carubv10008800m.g, Carubv10012650m.g, Carubv10022399m.g, Carubv10004961m.g, Carubv10019794m.g, Carubv10000228m.g, Carubv10001298m.g, Carubv10015532m.g, Carubv10000697m.g, Carubv10008513m.g, Carubv10012676m.g,
Carubv10002618m.g, Carubv10026364m.g, Carubv10002858m.g, Carubv10001197m.g, Carubv10017975m.g, Carubv10022052m.g, Carubv10001729m.g, Carubv10004999m.g, Carubv10024481m.g, Carubv10028526m.g, Carubv10013737m.g, Carubv10018717m.g, Carubv10012731m.g, Carubv10017746m.g, Carubv10006294m.g, Carubv10025092m.g, Carubv10018177m.g, Carubv10024871m.g, Carubv10025997m.g, Carubv10002418m.g, Carubv10000256m.g, Carubv10025008m.g, Carubv10000229m.g, Carubv10008158m.g, Carubv10002480m.g,
Carubv10007012m.g, Carubv10003246m.g, Carubv10002457m.g, Carubv10012722m.g, Carubv10004530m.g, Carubv10015525m.g, Carubv10021280m.g, Carubv10002106m.g, Carubv10028548m.g, Carubv10016583m.g, Carubv10022048m.g, Carubv10019871m.g, Carubv10020134m.g, Carubv10014376m.g, Carubv10003022m.g, Carubv10022845m.g, Carubv10021555m.g, Carubv10017603m.g, Carubv10023936m.g, Carubv10016172m.g, Carubv10007742m.g, Carubv10026923m.g, Carubv10000522m.g, Carubv10013864m.g, Carubv10002899m.g,
Carubv10008038m.g, Carubv10001398m.g, Carubv10016556m.g, Carubv10026321m.g, Carubv10028173m.g, Carubv10022757m.g, Carubv10025572m.g, Carubv10014137m.g, Carubv10025347m.g, Carubv10006799m.g, Carubv10006098m.g, Carubv10008685m.g, Carubv10010306m.g, Carubv10021572m.g, Carubv10022780m.g, Carubv10009826m.g, Carubv10008230m.g, Carubv10017252m.g, Carubv10009020m.g, Carubv10022633m.g, Carubv10003915m.g, Carubv10027964m.g, Carubv10008619m.g, Carubv10011265m.g, Carubv10016308m.g,
Carubv10006416m.g, Carubv10020938m.g, Carubv10020860m.g, Carubv10011678m.g, Carubv10020892m.g, Carubv10027775m.g, Carubv10000414m.g, Carubv10003519m.g, Carubv10026191m.g, Carubv10002924m.g, Carubv10017816m.g, Carubv10019424m.g, Carubv10020185m.g, Carubv10004387m.g, Carubv10010796m.g, Carubv10004223m.g, Carubv10013486m.g, Carubv10016875m.g, Carubv10013786m.g, Carubv10009724m.g, Carubv10026237m.g, Carubv10005053m.g, Carubv10007709m.g, Carubv10017693m.g, Carubv10020219m.g,
Carubv10026235m.g, Carubv10020392m.g, Carubv10020741m.g, Carubv10001587m.g, Carubv10014630m.g, Carubv10025468m.g, Carubv10022850m.g, Carubv10024487m.g, Carubv10017893m.g, Carubv10020192m.g, Carubv10016964m.g, Carubv10013436m.g, Carubv10025524m.g, Carubv10013006m.g, Carubv10019702m.g, Carubv10007070m.g, Carubv10016592m.g, Carubv10020390m.g, Carubv10024227m.g, Carubv10027000m.g, Carubv10023154m.g, Carubv10001899m.g, Carubv10022946m.g, Carubv10002147m.g, Carubv10003241m.g,
Carubv10017843m.g, Carubv10021591m.g, Carubv10004806m.g, Carubv10007794m.g, Carubv10010295m.g, Carubv10014975m.g, Carubv10005979m.g, Carubv10000575m.g, Carubv10008760m.g, Carubv10010030m.g, Carubv10003694m.g, Carubv10013224m.g, Carubv10014646m.g, Carubv10027270m.g, Carubv10002527m.g, Carubv10027923m.g, Carubv10010977m.g, Carubv10028153m.g, Carubv10000604m.g, Carubv10019900m.g, Carubv10008598m.g, Carubv10001865m.g, Carubv10021461m.g, Carubv10003705m.g, Carubv10008408m.g,
Carubv10002411m.g, Carubv10017951m.g, Carubv10019747m.g, Carubv10013247m.g, Carubv10001761m.g, Carubv10004726m.g, Carubv10014913m.g, Carubv10006353m.g, Carubv10006728m.g, Carubv10000301m.g, Carubv10011702m.g, Carubv10019515m.g, Carubv10019859m.g, Carubv10003231m.g, Carubv10003350m.g, Carubv10010804m.g, Carubv10026858m.g, Carubv10011624m.g, Carubv10025608m.g, Carubv10000307m.g, Carubv10000177m.g, Carubv10012871m.g, Carubv10019773m.g, Carubv10004288m.g, Carubv10005435m.g,
Carubv10028289m.g, Carubv10001870m.g, Carubv10009487m.g, Carubv10020111m.g, Carubv10020945m.g, Carubv10009639m.g, Carubv10016750m.g, Carubv10022822m.g, Carubv10009350m.g, Carubv10002369m.g, Carubv10014817m.g, Carubv10015989m.g, Carubv10001240m.g, Carubv10005850m.g, Carubv10015652m.g, Carubv10020944m.g, Carubv10010884m.g, Carubv10026182m.g, Carubv10018672m.g, Carubv10009760m.g, Carubv10027945m.g, Carubv10011316m.g, Carubv10021951m.g, Carubv10026768m.g, Carubv10009669m.g,
Carubv10015156m.g, Carubv10011757m.g, Carubv10026333m.g, Carubv10021226m.g, Carubv10006451m.g, Carubv10003162m.g, Carubv10016630m.g, Carubv10027121m.g, Carubv10015296m.g, Carubv10021736m.g, Carubv10022206m.g, Carubv10023688m.g, Carubv10009783m.g, Carubv10008879m.g, Carubv10005345m.g, Carubv10003190m.g, Carubv10003635m.g, Carubv10025192m.g, Carubv10023855m.g, Carubv10009908m.g, Carubv10017541m.g, Carubv10015688m.g, Carubv10027858m.g, Carubv10027608m.g, Carubv10011714m.g,
Carubv10001133m.g, Carubv10001556m.g, Carubv10021442m.g, Carubv10004349m.g, Carubv10023039m.g, Carubv10000725m.g, Carubv10017072m.g, Carubv10028166m.g, Carubv10023521m.g, Carubv10021638m.g, Carubv10010507m.g, Carubv10006648m.g, Carubv10012945m.g, Carubv10003750m.g, Carubv10006352m.g, Carubv10020640m.g, Carubv10001292m.g, Carubv10019700m.g, Carubv10020458m.g, Carubv10025060m.g, Carubv10026404m.g, Carubv10026270m.g, Carubv10015522m.g, Carubv10011050m.g, Carubv10014139m.g,
Carubv10002195m.g, Carubv10006581m.g, Carubv10017682m.g, Carubv10010886m.g, Carubv10009967m.g, Carubv10021872m.g, Carubv10003207m.g, Carubv10027424m.g, Carubv10020117m.g, Carubv10023174m.g, Carubv10005489m.g, Carubv10004202m.g, Carubv10021588m.g, Carubv10022776m.g, Carubv10005176m.g, Carubv10008307m.g, Carubv10004396m.g, Carubv10009714m.g, Carubv10007781m.g, Carubv10000181m.g, Carubv10013691m.g, Carubv10007745m.g, Carubv10005165m.g, Carubv10017542m.g, Carubv10026363m.g,
Carubv10009566m.g, Carubv10027891m.g, Carubv10020782m.g, Carubv10010513m.g, Carubv10022123m.g, Carubv10004944m.g, Carubv10002776m.g, Carubv10013586m.g, Carubv10022600m.g, Carubv10028308m.g, Carubv10003185m.g, Carubv10009763m.g, Carubv10017649m.g, Carubv10007259m.g, Carubv10005788m.g, Carubv10021807m.g, Carubv10008024m.g, Carubv10027933m.g, Carubv10019349m.g, Carubv10023622m.g, Carubv10016058m.g, Carubv10005601m.g, Carubv10010991m.g, Carubv10009792m.g, Carubv10009009m.g,
Carubv10016839m.g, Carubv10007905m.g, Carubv10014647m.g, Carubv10020245m.g, Carubv10015957m.g, Carubv10001167m.g, Carubv10010255m.g, Carubv10017240m.g, Carubv10001054m.g, Carubv10011650m.g, Carubv10003431m.g, Carubv10021886m.g, Carubv10026603m.g, Carubv10008394m.g, Carubv10005988m.g, Carubv10021425m.g, Carubv10004704m.g, Carubv10004723m.g, Carubv10011751m.g, Carubv10022673m.g, Carubv10008668m.g, Carubv10005123m.g, Carubv10004416m.g, Carubv10012100m.g, Carubv10004195m.g,
Carubv10005781m.g, Carubv10000803m.g, Carubv10024149m.g, Carubv10003070m.g, Carubv10004804m.g, Carubv10000916m.g, Carubv10019806m.g, Carubv10016024m.g, Carubv10024049m.g, Carubv10017058m.g, Carubv10013616m.g, Carubv10000172m.g, Carubv10006349m.g, Carubv10018196m.g, Carubv10026296m.g, Carubv10019475m.g, Carubv10010049m.g, Carubv10014142m.g, Carubv10011781m.g, Carubv10000287m.g, Carubv10007899m.g, Carubv10020326m.g, Carubv10008730m.g, Carubv10001150m.g, Carubv10003341m.g,
Carubv10021446m.g, Carubv10002833m.g, Carubv10021632m.g, Carubv10010986m.g, Carubv10008497m.g, Carubv10004851m.g, Carubv10016239m.g, Carubv10027275m.g, Carubv10011534m.g, Carubv10022844m.g, Carubv10026991m.g, Carubv10016343m.g, Carubv10007135m.g, Carubv10001224m.g, Carubv10008254m.g, Carubv10000547m.g, Carubv10008889m.g, Carubv10007696m.g, Carubv10026015m.g, Carubv10020307m.g, Carubv10006186m.g, Carubv10005427m.g, Carubv10026172m.g, Carubv10025396m.g, Carubv10011682m.g,
Carubv10025677m.g, Carubv10024325m.g, Carubv10009032m.g, Carubv10027913m.g, Carubv10003455m.g, Carubv10005762m.g, Carubv10015307m.g, Carubv10007593m.g, Carubv10021365m.g, Carubv10015298m.g, Carubv10007836m.g, Carubv10019437m.g, Carubv10011845m.g, Carubv10023495m.g, Carubv10011227m.g, Carubv10016608m.g, Carubv10017169m.g, Carubv10008363m.g, Carubv10002504m.g, Carubv10024233m.g, Carubv10009165m.g, Carubv10024731m.g, Carubv10002308m.g, Carubv10018445m.g, Carubv10003415m.g,
Carubv10003706m.g, Carubv10010914m.g, Carubv10025124m.g, Carubv10005341m.g, Carubv10015742m.g, Carubv10001596m.g, Carubv10008915m.g, Carubv10015091m.g, Carubv10006571m.g, Carubv10006048m.g, Carubv10004138m.g, Carubv10010263m.g, Carubv10014545m.g, Carubv10019030m.g, Carubv10015791m.g, Carubv10012456m.g, Carubv10015508m.g, Carubv10015376m.g, Carubv10010770m.g, Carubv10001161m.g, Carubv10008382m.g, Carubv10020031m.g, Carubv10023236m.g, Carubv10025552m.g, Carubv10019785m.g,
Carubv10013651m.g, Carubv10018413m.g, Carubv10027231m.g, Carubv10001502m.g, Carubv10008137m.g, Carubv10025782m.g, Carubv10022072m.g, Carubv10023391m.g, Carubv10026723m.g, Carubv10000085m.g, Carubv10017271m.g, Carubv10026725m.g, Carubv10025229m.g, Carubv10018822m.g, Carubv10004329m.g, Carubv10004472m.g, Carubv10027156m.g, Carubv10000146m.g, Carubv10017112m.g, Carubv10015683m.g, Carubv10017245m.g, Carubv10007486m.g, Carubv10004861m.g, Carubv10006354m.g, Carubv10020177m.g,
Carubv10023318m.g, Carubv10026037m.g, Carubv10012513m.g, Carubv10005260m.g, Carubv10021323m.g, Carubv10016570m.g, Carubv10022779m.g, Carubv10011875m.g, Carubv10012717m.g, Carubv10021346m.g, Carubv10002808m.g, Carubv10009264m.g, Carubv10004111m.g, Carubv10013939m.g, Carubv10008149m.g, Carubv10003013m.g, Carubv10024418m.g, Carubv10027509m.g, Carubv10024040m.g, Carubv10028362m.g, Carubv10015914m.g, Carubv10016137m.g, Carubv10027957m.g, Carubv10008352m.g, Carubv10018670m.g

Regulon: Carubv10010402m.g targets
